IMP biosynthesis via salvage pathway in Sinorhizobium americanum

Class: Purine metabolism. Proteins placed by automatic annotation (unreviewed entries).

Sub-pathway: IMP from hypoxanthine
Step 1 of 1: hypoxanthine phosphoribosyltransferase (EC 2.4.2.8). Genes: hpt (SAMCFNEI73_Ch3023, A0A1L3LQ98)
  GMP + diphosphate = guanine + 5-phospho-alpha-D-ribose 1-diphosphate [RHEA:25424]
  IMP + diphosphate = hypoxanthine + 5-phospho-alpha-D-ribose 1-diphosphate [RHEA:17973]
